Peptidoglycan biosynthesis in Pontibacter akesuensis

Class: Cell wall biogenesis. Proteins placed by automatic annotation (unreviewed entries).

Member: D-alanine--D-alanine ligase (EC 6.3.2.4). Genes: ddl (SAMN04487941_4131, A0A1I7KUQ0)
  2 D-alanine + ATP = D-alanyl-D-alanine + ADP + phosphate + H(+) [RHEA:11224]
Member: UDP-N-acetylmuramate dehydrogenase (EC 1.3.1.98). Genes: murB (SAMN04487941_0353, A0A1I7FNR2)
  UDP-N-acetyl-alpha-D-muramate + NADP(+) = UDP-N-acetyl-3-O-(1-carboxyvinyl)-alpha-D-glucosamine + NADPH + H(+) [RHEA:12248]
Member: glutamate racemase (EC 5.1.1.3). Genes: murI (SAMN04487941_3860, A0A1I7KLR8)
  L-glutamate = D-glutamate [RHEA:12813]
Member: UDP-N-acetylmuramoyl-L-alanine--D-glutamate ligase (EC 6.3.2.9). Genes: murD (SAMN04487941_1341, A0A1I7GY09)
  UDP-N-acetyl-alpha-D-muramoyl-L-alanine + D-glutamate + ATP = UDP-N-acetyl-alpha-D-muramoyl-L-alanyl-D-glutamate + ADP + phosphate + H(+) [RHEA:16429]
Member: UDP-N-acetylglucosamine 1-carboxyvinyltransferase (EC 2.5.1.7). Genes: murA (SAMN04487941_0358, A0A1I7FP10)
  phosphoenolpyruvate + UDP-N-acetyl-alpha-D-glucosamine = UDP-N-acetyl-3-O-(1-carboxyvinyl)-alpha-D-glucosamine + phosphate [RHEA:18681]
Member: UDP-N-acetylmuramate--L-alanine ligase (EC 6.3.2.8). Genes: murC (SAMN04487941_1338, A0A1I7GXD4)
  UDP-N-acetyl-alpha-D-muramate + L-alanine + ATP = UDP-N-acetyl-alpha-D-muramoyl-L-alanine + ADP + phosphate + H(+) [RHEA:23372]
Member: UDP-N-acetylmuramoyl-L-alanyl-D-glutamate--2,6-diaminopimelate ligase (EC 6.3.2.13). Genes: murE (SAMN04487941_1343, A0A1I7GXM7)
  UDP-N-acetyl-alpha-D-muramoyl-L-alanyl-D-glutamate + meso-2,6-diaminopimelate + ATP = UDP-N-acetyl-alpha-D-muramoyl-L-alanyl-gamma-D-glutamyl-meso-2,6-diaminopimelate + ADP + phosphate + H(+) [RHEA:23676]
Member: peptidoglycan glycosyltransferase (EC 2.4.99.28). Genes: mtgA (SAMN04487941_0522, A0A1I7FWT2)
  [GlcNAc-(1->4)-Mur2Ac(oyl-L-Ala-gamma-D-Glu-L-Lys-D-Ala-D-Ala)](n)-di-trans,octa-cis-undecaprenyl diphosphate + beta-D-GlcNAc-(1->4)-Mur2Ac(oyl-L-Ala-gamma-D-Glu-L-Lys-D-Ala-D-Ala)-di-trans,octa-cis-undecaprenyl diphosphate = [GlcNAc-(1->4)-Mur2Ac(oyl-L-Ala-gamma-D-Glu-L-Lys-D-Ala-D-Ala)](n+1)-di-trans,octa-cis-undecaprenyl diphosphate + di-trans,octa-cis-undecaprenyl diphosphate + H(+) [RHEA:23708]
Member: UDP-N-acetylmuramoyl-tripeptide--D-alanyl-D-alanine ligase (EC 6.3.2.10). Genes: murF (SAMN04487941_2145, A0A1I7IE58)
  D-alanyl-D-alanine + UDP-N-acetyl-alpha-D-muramoyl-L-alanyl-gamma-D-glutamyl-meso-2,6-diaminopimelate + ATP = UDP-N-acetyl-alpha-D-muramoyl-L-alanyl-gamma-D-glutamyl-meso-2,6-diaminopimeloyl-D-alanyl-D-alanine + ADP + phosphate + H(+) [RHEA:28374]
Member: phospho-N-acetylmuramoyl-pentapeptide-transferase (EC 2.7.8.13). Genes: mraY (SAMN04487941_1342, A0A1I7GXK8)
  UDP-N-acetyl-alpha-D-muramoyl-L-alanyl-gamma-D-glutamyl-meso-2,6-diaminopimeloyl-D-alanyl-D-alanine + di-trans,octa-cis-undecaprenyl phosphate = di-trans,octa-cis-undecaprenyl diphospho-N-acetyl-alpha-D-muramoyl-L-alanyl-D-glutamyl-meso-2,6-diaminopimeloyl-D-alanyl-D-alanine + UMP [RHEA:28386]
Member: undecaprenyldiphospho-muramoylpentapeptide beta-N-acetylglucosaminyltransferase (EC 2.4.1.227). Genes: murG (SAMN04487941_1339, A0A1I7GXI4)
  di-trans,octa-cis-undecaprenyl diphospho-N-acetyl-alpha-D-muramoyl-L-alanyl-D-glutamyl-meso-2,6-diaminopimeloyl-D-alanyl-D-alanine + UDP-N-acetyl-alpha-D-glucosamine = di-trans,octa-cis-undecaprenyl diphospho-[N-acetyl-alpha-D-glucosaminyl-(1->4)]-N-acetyl-alpha-D-muramoyl-L-alanyl-D-glutamyl-meso-2,6-diaminopimeloyl-D-alanyl-D-alanine + UDP + H(+) [RHEA:31227]
Other members. Genes: SAMN04487941_0659 (A0A1I7G290), SAMN04487941_4058 (A0A1I7KSS7)
